One subsystem of 2598458.3 (emmamglass/ProbioticsAndWomensHealth), a genome-scale metabolic model of Cohnella cholangitidis: 3 reactions and 4 genes.
The model file names no subsystems; reactions are grouped by the subsystem or pathway that their identifiers have in BiGG, VMH, KEGG or MetaCyc, so a group may be only a fragment of its pathway.
The model names genes by KEGG entries, such as aur:HMPREF9243_0367. These are probably homologs, not this organism's own genes.

reaction | equation | compartment | EC | gene rule | PMID
3-Hydroxybutanoate:Nad+ Oxidoreductase, Glyoxysome | (R)-3-Hydroxybutanoate + NAD <-> NADH + H+ + Acetoacetate | cytosol | 1.1.1.30 | aur:HMPREF9243_0367 | -
Succinyl-Coa:Acetoacetate Coa-Transferase | Acetoacetate + Succinyl-CoA <-> Acetoacetyl-CoA + Succinate | cytosol | 2.8.3.5 | baci:B1NLA3E_07755 or sob:CSE16_01820 | -
Hydroxymethylglutaryl Coa Synthase, Mitochondrial | H2O + Acetyl-CoA + Acetoacetyl-CoA -> HMG-CoA + CoA + H+ | cytosol | 2.3.3.10, 4.1.3.5 | sazo:D1868_04855 | -

Genes: baci:B1NLA3E_07755, sob:CSE16_01820, sazo:D1868_04855, aur:HMPREF9243_0367

Subsystem: Synthesis and degradation of ketone bodies